A KEGG organism pathway
Organism: Amphiura filiformis (Eukaryotes > Animals > other Deuterostomes > Echinoderms)
Genes are placed on KEGG's reference pathway by orthology. The organism may not use every step.
Only part of this genome's gene assignments is listed here.

## Reaction sequence 1
Step 1: Triacylglycerol => 1,2-Diacyl-sn-glycerol. Triacylglycerol + H2O <=> 1,2-Diacyl-sn-glycerol + Fatty acid (R02250, EC 3.1.1.3). Catalysed by bile salt-stimulated lipase: 140159673; pancreatic triacylglycerol lipase: 140138111; pancreatic lipase-related protein 1: 140138464; pancreatic lipase-related protein 2: 140145881; gastric triacylglycerol lipase: 140138857, 140171563; patatin-like phospholipase domain-containing protein 2: 140155845.
Step 2: 1,2-Diacyl-sn-glycerol => 1-Acylglycerol. 1,2-Diacyl-sn-glycerol + H2O <=> 1-Acylglycerol + Fatty acid (R02687, EC 3.1.1.3). Catalysed by bile salt-stimulated lipase: 140159673; pancreatic triacylglycerol lipase: 140138111; pancreatic lipase-related protein 1: 140138464; pancreatic lipase-related protein 2: 140145881; gastric triacylglycerol lipase: 140138857, 140171563; patatin-like phospholipase domain-containing protein 2: 140155845.
Step 3: 1-Acylglycerol => Glycerol. 1-Acylglycerol + H2O <=> Glycerol + Fatty acid (R01351, EC 3.1.1.23). Catalysed by acylglycerol lipase: 140147819; abhydrolase domain-containing protein 16A: 140137859.

## Reaction sequence 2 (genes listed for only part of it)
Step 1: sn-Glycerol 3-phosphate => 1-Acyl-sn-glycerol 3-phosphate. sn-Glycerol 3-phosphate + Acyl-CoA <=> 1-Acyl-sn-glycerol 3-phosphate + CoA (R00851, EC 2.3.1.15). Catalysed by glycerol-3-phosphate O-acyltransferase 1/2: 140148869.
Step 2: 1-Acyl-sn-glycerol 3-phosphate => Phosphatidate. Phosphatidate + CoA <=> 1-Acyl-sn-glycerol 3-phosphate + Acyl-CoA (R02241, EC 2.3.1.51). Catalysed by lysocardiolipin and lysophospholipid acyltransferase: 140152568; lysophospholipid acyltransferase 1/2: 140143344; lysophosphatidic acid acyltransferase / lysophosphatidylinositol acyltransferase: 140157133; lysophosphatidiate acyltransferase: 140166380.
Step 3: Phosphatidate => 1,2-Diacyl-sn-glycerol. Phosphatidate + H2O <=> 1,2-Diacyl-sn-glycerol + Orthophosphate (R02239, EC 3.1.3.4). Catalysed by phospholipid phosphatase: 140146292; phosphatidate phosphatase LPIN: 140162988; diacylglycerol diphosphate phosphatase / phosphatidate phosphatase: 140148806.
Step 4: 1,2-Diacyl-sn-glycerol => Triacylglycerol. Reaction R02251.

## Further reactions
* Glycerol => sn-Glycerol 3-phosphate. ATP + Glycerol <=> ADP + sn-Glycerol 3-phosphate (R00847, EC 2.7.1.30). Catalysed by glycerol kinase: 140170280.
* 1-Acylglycerol => 1-Acyl-sn-glycerol 3-phosphate. ATP + 1-Acylglycerol <=> ADP + 1-Acyl-sn-glycerol 3-phosphate (R02757, EC 2.7.1.94). Catalysed by acylglycerol kinase: 140161204.
* 1-Acylglycerol => 1,2-Diacyl-sn-glycerol. Acyl-CoA + 1-Acylglycerol <=> CoA + 1,2-Diacyl-sn-glycerol (R03755, EC 2.3.1.22). Catalysed by 2-acylglycerol O-acyltransferase 2: 140154487, 140155686, 140155687; DGAT1/2-independent enzyme synthesizing storage lipids: 140149221.
* 1,2-Diacyl-sn-glycerol => Phosphatidate. ATP + 1,2-Diacyl-sn-glycerol <=> ADP + Phosphatidate (R02240, EC 2.7.1.107). Catalysed by diacylglycerol kinase (ATP): 140155419.
* 1-Acylglycerol => 1,2-Diacyl-sn-glycerol. 2,3-Dehydroacyl-CoA + 1-Acylglycerol <=> CoA + 1,2-Diacyl-sn-glycerol (R03756, EC 2.3.1.22). Catalysed by 2-acylglycerol O-acyltransferase 2: 140154487, 140155686, 140155687; DGAT1/2-independent enzyme synthesizing storage lipids: 140149221.
* D-Glyceraldehyde <=> D-Glycerate. D-Glyceraldehyde + NAD+ + H2O <=> D-Glycerate + NADH + H+ (R01752, EC 1.2.1.3). Catalysed by aldehyde dehydrogenase (NAD+): 140137791, 140165712; aldehyde dehydrogenase family 9 member A1: 140166571; aldehyde dehydrogenase family 7 member A1: 140171901.
* D-Glycerate => 2-Phospho-D-glycerate. D-Glycerate + ATP <=> 2-Phospho-D-glycerate + ADP (R08572, EC 2.7.1.165). Catalysed by glycerate 2-kinase: 140147879.
* Glycerol <=> D-Glyceraldehyde. Glycerol + NADP+ <=> D-Glyceraldehyde + NADPH + H+ (R01041, EC 1.1.1.2). Catalysed by alcohol dehydrogenase (NADP+): 140135888.

This pathway is Glycerolipid metabolism - Amphiura filiformis.
KEGG pathway afil00561
Class: Metabolism > Lipid metabolism

## Modules complete in this genome
* Acylglycerol degradation (M00098)
